Pentose and glucuronate interconversions in Komagataella phaffii GS115
Subsystem of ecModel_batch_improved (Yeast-Species-GEMs, ec_Komagataella_pastoris_GEM), a genome-scale metabolic model of Komagataella phaffii GS115. It holds 16 reactions and 11 genes.

1. alcohol dehydrogenase (glycerol, NADP), EC 1.1.1.-, 1.1.1.21
   D-glyceraldehyde + H+ + NADPH -> glycerol + NADP(+)  (cytoplasm)
   Genes: PAS_chr1-1_0360 or PAS_chr3_0744

2. aldehyde dehydrogenase (2-methylbutanol, NADP), EC 1.1.1.-, 1.1.1.2
   2-methylbutanal + H+ + NADPH -> 2-methylbutanol + NADP(+)  (cytoplasm)
   Genes: PAS_chr4_0576 or PAS_chr1-1_0357 or PAS_chr1-1_0360 or PAS_c157_0001

3. aldehyde dehydrogenase (2-phenylethanol, NADP), EC 1.1.1.2
   H+ + NADPH + phenylacetaldehyde -> 2-phenylethanol + NADP(+)  (cytoplasm)
   Genes: PAS_chr4_0576 or PAS_chr1-1_0357 or PAS_c157_0001

4. aldehyde dehydrogenase (isoamyl alcohol, NADP), EC 1.1.1.2
   3-methylbutanal + H+ + NADPH -> isoamylol + NADP(+)  (cytoplasm)
   Genes: PAS_chr4_0576 or PAS_chr1-1_0357 or PAS_c157_0001

5. aldehyde dehydrogenase (isobutyl alcohol, NADP), EC 1.1.1.2
   H+ + isobutyraldehyde + NADPH -> isobutanol + NADP(+)  (cytoplasm)
   Genes: PAS_chr4_0576 or PAS_chr1-1_0357 or PAS_c157_0001

6. arabinose reductase, EC 1.1.1.-, 1.1.1.21
   H+ + L-arabinose + NADPH -> L-arabinitol + NADP(+)  (cytoplasm)
   Genes: PAS_chr3_0744

7. D-sorbitol dehydrogenase (D-fructose producing), EC 1.1.1.14
   D-glucitol + NAD -> D-fructose + H+ + NADH  (cytoplasm)
   Genes: PAS_chr1-1_0490

8. L-lactaldehyde:NADP+ 1-oxidoreductase, EC 1.1.1.-, 1.1.1.21, 1.1.1.265, 1.1.1.283
   H+ + methylglyoxal + NADPH -> (S)-lactaldehyde + NADP(+)  (cytoplasm)
   Genes: PAS_chr3_0449 or PAS_chr4_0336 or PAS_chr3_0744

9. L-sorbitol dehydrogenase (L-sorbose-producing), EC 1.1.1.14
   L-glucitol + NAD -> H+ + L-sorbose + NADH  (cytoplasm)
   Genes: PAS_chr1-1_0490

10. xylose reductase, EC 1.1.1.-, 1.1.1.21
   D-xylose + H+ + NADPH -> NADP(+) + xylitol  (cytoplasm)
   Genes: PAS_chr3_0744

11. xylitol dehydrogenase (D-xyulose-forming), EC 1.1.1.9
   NAD + xylitol -> D-xylulose + H+ + NADH  (cytoplasm)
   Genes: PAS_chr1-1_0490

12. xylulokinase, EC 2.7.1.17
   ATP + D-xylulose -> ADP + D-xylulose 5-phosphate + H+  (cytoplasm)
   Genes: PAS_chr1-1_0280

13. ribulose 5-phosphate 3-epimerase (reversible), EC 5.1.3.1
   D-xylulose 5-phosphate -> D-ribulose 5-phosphate  (cytoplasm)
   Genes: PAS_chr3_0442

14. ribulose 5-phosphate 3-epimerase, EC 5.1.3.1
   D-ribulose 5-phosphate -> D-xylulose 5-phosphate  (cytoplasm)
   Genes: PAS_chr3_0442

15. UTP-glucose-1-phosphate uridylyltransferase (No1)
   D-glucose 1-phosphate + H+ + UTP + 2.9728e-06 prot_C4QVA9 -> diphosphate + UDP-D-glucose  (cytoplasm)
   Genes: PAS_chr1-3_0122

16. UTP-glucose-1-phosphate uridylyltransferase (reversible) (No1)
   diphosphate + UDP-D-glucose + 4.3745e-05 prot_C4QVA9 -> D-glucose 1-phosphate + H+ + UTP  (cytoplasm)
   Genes: PAS_chr1-3_0122

Genes: PAS_chr1-1_0360, PAS_chr3_0744, PAS_chr4_0576, PAS_chr1-1_0357, PAS_c157_0001, PAS_chr1-1_0490, PAS_chr3_0449, PAS_chr4_0336, PAS_chr3_0442, PAS_chr1-1_0280, PAS_chr1-3_0122